Riboflavin/FAD biosynthesis in Solibaculum mannosilyticum 12CBH8

Genome GCF_015140235.1 (Clostridia); 3 of 12 orthologous groups present.

- RibD2, 5-amino-6-(5-phosphoribosylamino)uracil reductase (COG1985; EC 1.1.1.193): C12CBH8_RS06295 (WP_215532773.1, 236 aa)
  5-amino-6-(5-phospho-D-ribitylamino)uracil + NADP(+) = 5-amino-6-(5-phospho-D-ribosylamino)uracil + NADPH + H(+)
- RibF1, FAD synthase (COG0196; EC 2.7.7.2): C12CBH8_RS11610 (WP_215533279.1, 305 aa)
  FMN + ATP + H(+) = FAD + diphosphate
- RibL, FAD synthase (COG0615; EC 2.7.7.2): C12CBH8_RS09670 (WP_099322673.1, 139 aa)
  FMN + ATP + H(+) = FAD + diphosphate
Not found in this genome: ribA (COG0807), gch3 (COG2429), ArfB (COG1402), RibD1 (COG0117), RibB (COG0108), RibE (COG0054), RibC (COG0307), RibCA (COG1731), RifK (COG1339)
